Organism: Ananas comosus
Source: MapMan bin assignment (PLAZA 5.0)

Nucleoporin (1):
- LOC109719260 (nuclear pore complex protein NUP98A)

Nucleoporin (1):
LOC109728407

Nucleoporin (1):
Aco004934

Nucleoporin (1):
Aco003700

Nucleoporin (2):
LOC109715952, Aco005996

MapMan bin: Protein translocation > nucleus > nucleocytoplasmic transport > nuclear pore complex (NPC) > central subcomplex
Identifier: 23.5.1.1.6
Parent bin: Protein translocation > nucleus > nucleocytoplasmic transport > nuclear pore complex (NPC)
Child terms with annotated genes: Protein translocation > nucleus > nucleocytoplasmic transport > nuclear pore complex (NPC) > central subcomplex > nucleoporin (NUP98) (1); Protein translocation > nucleus > nucleocytoplasmic transport > nuclear pore complex (NPC) > central subcomplex > nucleoporin (NUP62) (1); Protein translocation > nucleus > nucleocytoplasmic transport > nuclear pore complex (NPC) > central subcomplex > nucleoporin (NUP58) (1); Protein translocation > nucleus > nucleocytoplasmic transport > nuclear pore complex (NPC) > central subcomplex > nucleoporin (NUP54) (1); Protein translocation > nucleus > nucleocytoplasmic transport > nuclear pore complex (NPC) > central subcomplex > nucleoporin (NUP35) (2)
